Pathway: O-Antigen nucleotide sugar biosynthesis - Enterobacter dykesii
KEGG pathway edy00541
Organism: Enterobacter dykesii (Prokaryotes > Bacteria > Enterobacteria > Enterobacter)
The steps and any description are KEGG's general ones. This genome's genes are matched to them by orthology.
Class: Metabolism > Glycan biosynthesis and metabolism

Und-P-alpha-L-Ara4N biosynthesis, UDP-Glc => UDP-L-Ara4FN => Und-P-alpha-L-Ara4N (module M00761, complete in this genome)
1. UDP-glucose => UDP-glucuronate. UDP-glucose + H2O + 2 NAD+ <=> UDP-glucuronate + 2 NADH + 2 H+ (R00286, EC 1.1.1.22). Catalysed by UDPglucose 6-dehydrogenase: ugd (F0320_14045).
2. UDP-glucuronate => UDP-L-Ara4O. UDP-glucuronate + NAD+ <=> UDP-L-Ara4O + CO2 + NADH + H+ (R07658, EC 1.1.1.305). Catalysed by UDP-4-amino-4-deoxy-L-arabinose formyltransferase / UDP-glucuronic acid dehydrogenase (UDP-4-keto-hexauronic acid decarboxylating): arnA (F0320_20305).
3. UDP-L-Ara4O => UDP-L-Ara4N. UDP-L-Ara4O + L-Glutamate <=> UDP-L-Ara4N + 2-Oxoglutarate (R07659, EC 2.6.1.87). Catalysed by UDP-4-amino-4-deoxy-L-arabinose-oxoglutarate aminotransferase: arnB (F0320_20315).
4. UDP-L-Ara4N => UDP-L-Ara4FN. 10-Formyltetrahydrofolate + UDP-L-Ara4N <=> Tetrahydrofolate + UDP-L-Ara4FN (R07660, EC 2.1.2.13). Catalysed by UDP-4-amino-4-deoxy-L-arabinose formyltransferase / UDP-glucuronic acid dehydrogenase (UDP-4-keto-hexauronic acid decarboxylating): arnA.
5. UDP-L-Ara4FN => Undecaprenyl phosphate alpha-L-Ara4FN. UDP-L-Ara4FN + di-trans,poly-cis-Undecaprenyl phosphate <=> Undecaprenyl phosphate alpha-L-Ara4FN + UDP (R07661, EC 2.4.2.53). Catalysed by undecaprenyl-phosphate 4-deoxy-4-formamido-L-arabinose transferase: arnC (F0320_20310).
6. Undecaprenyl phosphate alpha-L-Ara4FN => Undecaprenyl phosphate alpha-L-Ara4N. Undecaprenyl phosphate alpha-L-Ara4FN + H2O <=> Undecaprenyl phosphate alpha-L-Ara4N + Formate (R07662, EC 3.5.1.-). Catalysed by undecaprenyl phosphate-alpha-L-ara4FN deformylase: arnD (F0320_20300).

ADP-LDmanHep biosynthesis, sedoheptulose-7P => ADP-LDmanHep (module M00064, complete in this genome)
1. Sedoheptulose 7-phosphate <=> D-glycero-beta-D-manno-Heptose 7-phosphate (R05645, EC 5.3.1.28). Catalysed by D-sedoheptulose 7-phosphate isomerase: lpcA (F0320_03940).
2. D-glycero-beta-D-manno-Heptose 7-phosphate => D-glycero-beta-D-manno-Heptose 1,7-bisphosphate. ATP + D-glycero-beta-D-manno-Heptose 7-phosphate <=> ADP + D-glycero-beta-D-manno-Heptose 1,7-bisphosphate (R05646, EC 2.7.1.167). Catalysed by D-beta-D-heptose 7-phosphate kinase / D-beta-D-heptose 1-phosphate adenosyltransferase: hldE (F0320_18320).
3. D-glycero-beta-D-manno-Heptose 1,7-bisphosphate => D-glycero-beta-D-manno-Heptose 1-phosphate. D-glycero-beta-D-manno-Heptose 1,7-bisphosphate + H2O <=> D-glycero-beta-D-manno-Heptose 1-phosphate + Orthophosphate (R05647, EC 3.1.3.82). Catalysed by D-glycero-D-manno-heptose 1,7-bisphosphate phosphatase: gmhB (F0320_03805).
4. D-glycero-beta-D-manno-Heptose 1-phosphate => ADP-D-glycero-beta-D-manno-heptose. ATP + D-glycero-beta-D-manno-Heptose 1-phosphate <=> Diphosphate + ADP-D-glycero-beta-D-manno-heptose (R05644, EC 2.7.7.70). Catalysed by D-beta-D-heptose 7-phosphate kinase / D-beta-D-heptose 1-phosphate adenosyltransferase: hldE.
5. ADP-D-glycero-beta-D-manno-heptose <=> ADP-L-glycero-beta-D-manno-heptose (R05176, EC 5.1.3.20). Catalysed by ADP-L-glycero-D-manno-heptose 6-epimerase: rfaD (F0320_00525).

CMP-KDO biosynthesis, ribulose-5P => CMP-KDO (module M00063, complete in this genome)
1. D-Ribulose 5-phosphate <=> D-Arabinose 5-phosphate. D-Arabinose 5-phosphate <=> D-Ribulose 5-phosphate (R01530, EC 5.3.1.13). Catalysed by arabinose-5-phosphate isomerase: kdsD (F0320_19155).
2. D-Arabinose 5-phosphate => 3-Deoxy-D-manno-octulosonate 8-phosphate. 3-Deoxy-D-manno-octulosonate 8-phosphate + Orthophosphate <=> Phosphoenolpyruvate + D-Arabinose 5-phosphate + H2O (R03254, EC 2.5.1.55). Catalysed by 2-dehydro-3-deoxyphosphooctonate aldolase (KDO 8-P synthase): kdsA (F0320_12420).
3. 3-Deoxy-D-manno-octulosonate 8-phosphate => 3-Deoxy-D-manno-octulosonate. 3-Deoxy-D-manno-octulosonate 8-phosphate + H2O <=> 3-Deoxy-D-manno-octulosonate + Orthophosphate (R03350, EC 3.1.3.45). Catalysed by 3-deoxy-D-manno-octulosonate 8-phosphate phosphatase (KDO 8-P phosphatase): kdsC (F0320_19160).
4. 3-Deoxy-D-manno-octulosonate => CMP-3-deoxy-D-manno-octulosonate. CTP + 3-Deoxy-D-manno-octulosonate <=> Diphosphate + CMP-3-deoxy-D-manno-octulosonate (R03351, EC 2.7.7.38). Catalysed by 3-deoxy-manno-octulosonate cytidylyltransferase (CMP-KDO synthetase): kdsB (F0320_07030).

dTDP-D-Fuc4NAc biosynthesis, Glc-1P => dTDP-D-Fuc4NAc (module M01025, complete in this genome)
1. D-Glucose 1-phosphate => dTDP-glucose. dTTP + D-Glucose 1-phosphate <=> Diphosphate + dTDP-glucose (R02328, EC 2.7.7.24). Catalysed by glucose-1-phosphate thymidylyltransferase: rfbA (F0320_14100).
2. dTDP-glucose => dTDP-4-oxo-6-deoxy-D-glucose. dTDP-glucose <=> dTDP-4-oxo-6-deoxy-D-glucose + H2O (R06513, EC 4.2.1.46). Catalysed by dTDP-glucose 4,6-dehydratase: rfbB (F0320_14105).
3. dTDP-4-oxo-6-deoxy-D-glucose => dTDP-4-amino-4,6-dideoxy-D-galactose. dTDP-4-amino-4,6-dideoxy-D-galactose + 2-Oxoglutarate <=> dTDP-4-oxo-6-deoxy-D-glucose + L-Glutamate (R04438, EC 2.6.1.59). Catalysed by dTDP-4-amino-4,6-dideoxygalactose transaminase: rffA (F0320_20865).
4. dTDP-4-amino-4,6-dideoxy-D-galactose => dTDP-4-acetamido-4,6-dideoxy-alpha-D-galactose. Acetyl-CoA + dTDP-4-amino-4,6-dideoxy-D-galactose <=> CoA + dTDP-4-acetamido-4,6-dideoxy-alpha-D-galactose (R10142, EC 2.3.1.210). Catalysed by dTDP-4-amino-4,6-dideoxy-D-galactose acyltransferase: rffC (F0320_20870).

GDP-L-Fuc biosynthesis, GDP-Man => GDP-L-Fuc (module M01016, complete in this genome)
1. GDP-mannose => GDP-4-dehydro-6-deoxy-D-mannose. GDP-mannose <=> GDP-4-dehydro-6-deoxy-D-mannose + H2O (R00888, EC 4.2.1.47). Catalysed by GDPmannose 4,6-dehydratase: gmd (F0320_14175).
2. GDP-4-dehydro-6-deoxy-D-mannose => GDP-L-fucose. GDP-L-fucose + NADP+ <=> GDP-4-dehydro-6-deoxy-D-mannose + NADPH + H+ (R05692, EC 1.1.1.271). Catalysed by GDP-L-fucose synthase: F0320_14170.

UDP-ManNAcA biosynthesis, UDP-GlcNAc => UDP-ManNAcA (module M01014, complete in this genome)
1. UDP-N-acetyl-alpha-D-glucosamine <=> UDP-N-acetyl-D-mannosamine (R00420, EC 5.1.3.14). Catalysed by UDP-N-acetylglucosamine 2-epimerase (non-hydrolysing): wecB (F0320_20880).
2. UDP-N-acetyl-D-mannosamine => UDP-N-acetyl-D-mannosaminouronate. UDP-N-acetyl-D-mannosamine + 2 NAD+ + H2O <=> UDP-N-acetyl-D-mannosaminouronate + 2 NADH + 2 H+ (R03317, EC 1.1.1.336). Catalysed by UDP-N-acetyl-D-mannosaminuronic acid dehydrogenase: wecC (F0320_20875).

GDP-DDmanHep biosynthesis, sedoheptulose-7P => GDP-DDmanHep (module M01028, partly present)
1. Sedoheptulose 7-phosphate <=> D-glycero-alpha-D-manno-Heptose 7-phosphate (R09769, EC 5.3.1.28). Catalysed by D-sedoheptulose 7-phosphate isomerase: lpcA.
2. D-glycero-alpha-D-manno-Heptose 7-phosphate => D-glycero-alpha-D-manno-Heptose 1,7-bisphosphate. Reaction R09770. No gene is listed for this step.
3. D-glycero-alpha-D-manno-Heptose 1,7-bisphosphate => D-glycero-alpha-D-manno-Heptose 1-phosphate. D-glycero-alpha-D-manno-Heptose 1,7-bisphosphate + H2O <=> D-glycero-alpha-D-manno-Heptose 1-phosphate + Orthophosphate (R09771, EC 3.1.3.83). Catalysed by D-glycero-D-manno-heptose 1,7-bisphosphate phosphatase: gmhB.
4. D-glycero-alpha-D-manno-Heptose 1-phosphate => GDP-D-glycero-alpha-D-manno-heptose. Reaction R09772. No gene is listed for this step.

Further reactions
dTDP-4-oxo-6-deoxy-D-glucose <=> dTDP-4-dehydro-beta-L-rhamnose (R06514, EC 5.1.3.13). Catalysed by dTDP-4-dehydrorhamnose 3,5-epimerase: rfbC (F0320_14095).
D-Mannose 1-phosphate <=> GDP-mannose. GTP + D-Mannose 1-phosphate <=> Diphosphate + GDP-mannose (R00885, EC 2.7.7.13). Catalysed by mannose-1-phosphate guanylyltransferase: cpsB (F0320_14060), cpsB (F0320_14155).
D-Glucose 1-phosphate <=> UDP-glucose. UTP + D-Glucose 1-phosphate <=> Diphosphate + UDP-glucose (R00289, EC 2.7.7.9). Catalysed by UTP--glucose-1-phosphate uridylyltransferase: galU (F0320_12275), galF (F0320_14120).
N-Acetyl-alpha-D-glucosamine 1-phosphate => UDP-N-acetyl-alpha-D-glucosamine. UTP + N-Acetyl-alpha-D-glucosamine 1-phosphate <=> Diphosphate + UDP-N-acetyl-alpha-D-glucosamine (R00416, EC 2.7.7.23). Catalysed by bifunctional UDP-N-acetylglucosamine pyrophosphorylase / glucosamine-1-phosphate N-acetyltransferase: glmU (F0320_21665).

Modules complete in this genome
CMP-KDO biosynthesis, ribulose-5P => CMP-KDO (M00063)
ADP-LDmanHep biosynthesis, sedoheptulose-7P => ADP-LDmanHep (M00064)
Und-P-alpha-L-Ara4N biosynthesis, UDP-Glc => UDP-L-Ara4FN => Und-P-alpha-L-Ara4N (M00761)
GDP-L-Fuc biosynthesis, GDP-Man => GDP-L-Fuc (M01016)
UDP-ManNAcA biosynthesis, UDP-GlcNAc => UDP-ManNAcA (M01014)
dTDP-D-Fuc4NAc biosynthesis, Glc-1P => dTDP-D-Fuc4NAc (M01025)
